# Mycolic acid biosynthesis - Algimonas porphyrae
KEGG pathway apop00074
Organism: Algimonas porphyrae (Prokaryotes > Bacteria > Alphaproteobacteria > Algimonas)
Derived from the reference map by orthology, which does not show that the pathway is active here.
Only part of this genome's gene assignments is listed here.
Class: Metabolism > Lipid metabolism

Mycolic acids are alpha-alkyl, beta-hydroxy long-chain fatty acids, which are essential components of the cell walls of mycobacteria and related bacteria such as Nocardia and Rhodococcus. The structures of mycolic acids are composed of a meromycolic chain and an alpha-branch. Functional groups and carbon chain lengths vary depending on the genus, species and strain levels of bacteria. Corynebacteria also synthesize mycolic acids, called corynomycolic acids, which are shorter and less modified than mycobacterial mycolic acids. In mycobacteria, the biosynthetic pathway starts with de novo synthesis and elongation of fatty acids by FAS I and FAS II, respectively. FAS II products undergo further elongation, desaturation and modification to produce meromycolic acids, while carboxylation of very-long-chain acyl-CoA further elongated by FAS I yields carboxyacyl-CoA (alpha-branch). Mycolic beta-ketoester formed by condensation of the activated meromycolic chain and the carboxylated acyl chain, upon reduction, leads to the mature mycolate, TMM (trehalose monomycolate). Mycolyltransferase (Ag85) then catalyzes the transfer of a mycolate from TMM to the cell wall arabinogalactan and to other TMMs to form mAGP and TDM (trehalose dimycolate), respectively.

## Reactions
* Malonyl-CoA + Acyl-carrier protein => Malonyl-[acyl-carrier protein]. Malonyl-CoA + Acyl-carrier protein <=> CoA + Malonyl-[acyl-carrier protein] (R01626, EC 2.3.1.39). Catalysed by [acyl-carrier-protein] S-malonyltransferase: fabD (AB6B39_12110).
* Apo-[acyl-carrier protein] => Acyl-carrier protein. CoA + Apo-[acyl-carrier protein] <=> Adenosine 3',5'-bisphosphate + Acyl-carrier protein (R01625, EC 2.7.8.7). Catalysed by holo-[acyl-carrier protein] synthase: acpS (AB6B39_11435).
